Protein processing in endoplasmic reticulum - Ctenopharyngodon idella (grass carp)
KEGG pathway cide04141
Organism: Ctenopharyngodon idella (grass carp) (Eukaryotes > Animals > Fishes > Cypriniformes)
Derived from the reference map by orthology, which does not show that the pathway is active here.
Class: Genetic Information Processing > Folding, sorting and degradation

Interactions and regulation (reference wiring, genes placed by orthology):
  sec13 binds sec24d and sar1b/sar1aa/sar1ab.
  preb activates sar1b/sar1aa/sar1ab.
  ero1a/ero1b activates p4hb group (p4hb, pdia4, pdia6, txndc5).
  bcap31 binds the complex of ssr2/ssr4 + sec61a1a/sec61b/sec61g.
  svip inhibits ubxn2a group (ubxn2a, ubxn6, ubxn8, nsfl1c) and nploc4.
  svip binds vcp/zgc:136908.
  ubxn2a group binds vcp/zgc:136908.
  nploc4 binds vcp/zgc:136908 and ufd1l.
  eif2ak3 activates eif2s1a/eif2s1b by phosphorylation.
  eif2ak3 activates nfe2l2a.
  eif2s1a/eif2s1b activates atf4b/atf4a.
  atf4b/atf4a activates ddit3.
  ddit3 inhibits bcl2b/bcl2a.
  nfe2l2a activates ddit3.
  atf6/atf6b activates ddit3.
  ern1/ern2 activates traf2a/traf2b/127512151 [TRAF2] and xbp1.
  traf2a/traf2b/127512151 [TRAF2] activates map3k5/si:ch211-1i11.3.
  map3k5/si:ch211-1i11.3 activates map2k7.
  map2k7 activates mapk9 group (mapk9, mapk8b, mapk8a, 127503882 [JNK], 127524755 [JNK]).
  xbp1 activates ddit3.
  bcl2b/bcl2a inhibits baxa/zgc:153993.
  baxa/zgc:153993 activates capn1 group (capn1, capn1b, capn1a, capn2b, capn2l, capn8, capn2a, 127498406 [CAPN1], 127498407 [CAPN1], si:dkeyp-50d11.2, 127521577 [CAPN2]).

Genes:
  ost4 (127511392): dolichyl-diphosphooligosaccharide---protein glycosyltransferase subunit 4 [K00730]
  mogs (127511120): mannosyl-oligosaccharide glucosidase [K01228; EC 3.2.1.106]
  127497135: mannosyl-oligosaccharide 1,2-alpha-mannosidase IA isoform X1 [K01230; EC 3.2.1.113]
  man1a2 (127519379): mannosyl-oligosaccharide 1,2-alpha-mannosidase IB [K01230; EC 3.2.1.113]
  127498406: calpain-1 [K01367; EC 3.4.22.52]
  127498407: calpain-1 [K01367; EC 3.4.22.52]
  si:dkeyp-50d11.2 (127503143): calpain-1 catalytic subunit isoform X1 [K01367; EC 3.4.22.52]
  capn1 (127515870): calpain-1 [K01367; EC 3.4.22.52]
  capn1b (127520138): calpain-1 [K01367; EC 3.4.22.52]
  capn1a (127524775): calpain-1 [K01367; EC 3.4.22.52]
  ngly1 (127501284): peptide-N4-(N-acetyl-beta-glucosaminyl)asparagine amidase [K01456; EC 3.5.1.52]
  baxa (127509026): BCL2 associated X, apoptosis regulator a [K02159]
  zgc:153993 (127516808): apoptosis regulator BAX isoform X1 [K02159]
  bcl2b (127498514): apoptosis regulator Bcl-2 [K02161]
  bcl2a (127505882): apoptosis regulator Bcl-2a isoform X1 [K02161]
  skp1 (127503217): S-phase kinase-associated protein 1 [K03094]
  127512151: TNF receptor-associated factor 2 [K03173; EC 2.3.2.27]
  traf2a (127512173): TNF receptor-associated factor 2 isoform X1 [K03173; EC 2.3.2.27]
  traf2b (127513416): TNF receptor-associated factor 2 isoform X1 [K03173; EC 2.3.2.27]
  eif2s1a (127498877): translation initiation factor 2 subunit 1 [K03237]
  eif2s1b (127502111): translation initiation factor 2 subunit 1 [K03237]
  hspa8b (127494936): heat shock protein family A (Hsp70) member 8b [K03283]
  hsc70 (127496297): heat shock cognate 71 kDa protein [K03283]
  127508413: heat shock 70 kDa protein [K03283]
  hsp70.3 (127508414): heat shock cognate 70-kd protein, tandem duplicate 3 [K03283]
  127509502: heat shock 70 kDa protein-like [K03283]
  hspa1b (127518011): heat shock 70 kDa protein-like [K03283]
  hspa8 (127521599): heat shock cognate 71 kDa protein [K03283]
  cul1a (127496000): cullin-1a isoform X1 [K03347]
  cul1b (127505795): cullin-1b [K03347]
  capn2b (127520139): calpain-2 [K03853; EC 3.4.22.53]
  capn2l (127520684): calpain-2 [K03853; EC 3.4.22.53]
  capn8 (127521576): calpain-2 [K03853; EC 3.4.22.53]
  127521577: calpain-2 [K03853; EC 3.4.22.53]
  capn2a (127524777): calpain-2 [K03853; EC 3.4.22.53]
  rbx1 (127509265): E3 ubiquitin-protein ligase RBX1 [K03868; EC 2.3.2.32]
  hsp90aa1.2 (127501922): heat shock protein 90, alpha (cytosolic), class A member 1, tandem duplicate 2 isoform X1 [K04079]
  127501923: heat shock protein HSP 90-alpha 1 [K04079]
  hsp90ab1 (127502106): heat shock protein HSP 90-beta [K04079]
  atf4b (127508471): LOW QUALITY PROTEIN: activating transcription factor 4b [K04374]
  atf4a (127513836): cyclic AMP-dependent transcription factor ATF-4 [K04374]
  si:ch211-1i11.3 (127497386): mitogen-activated protein kinase kinase kinase 5 isoform X1 [K04426; EC 2.7.11.25]
  map3k5 (127502840): mitogen-activated protein kinase kinase kinase 5 isoform X1 [K04426; EC 2.7.11.25]
  map2k7 (127514659): dual specificity mitogen-activated protein kinase kinase 7 isoform X1 [K04431; EC 2.7.12.2]
  mapk9 (127503188): mitogen-activated protein kinase 9 [K04440; EC 2.7.11.24]
  127503882: mitogen-activated protein kinase 10 isoform X1 [K04440; EC 2.7.11.24]
  mapk8b (127523601): mitogen-activated protein kinase 8 isoform X1 [K04440; EC 2.7.11.24]
  127524755: mitogen-activated protein kinase 10-like isoform X1 [K04440; EC 2.7.11.24]
  mapk8a (127524923): mitogen-activated protein kinase 8 isoform X1 [K04440; EC 2.7.11.24]
  ddit3 (127514667): DNA damage-inducible transcript 3 protein [K04452]
  ubqln4 (127496900): ubiquilin [K04523]
  ube2j2 (127505058): ubiquitin-conjugating enzyme E2 J2 [K04554; EC 2.3.2.23]
  127522468: ubiquitin-conjugating enzyme E2 J2-like [K04554; EC 2.3.2.23]
  ube2g2 (127514380): ubiquitin-conjugating enzyme E2 G2 [K04555; EC 2.3.2.23]
  prkn (127525038): E3 ubiquitin-protein ligase parkin [K04556; EC 2.3.2.31]
  ssr4 (127505279): translocon-associated protein subunit delta [K04571]
  ganaba (127512586): neutral alpha-glucosidase AB isoform X1 [K05546; EC 3.2.1.207]
  nfe2l2a (127519018): nuclear factor erythroid 2-related factor 2a isoform X1 [K05638]
  ube2d2 (127494693): ubiquitin-conjugating enzyme E2 D2 isoform X1 [K06689; EC 2.3.2.23]
  ube2d1a (127498749): ubiquitin-conjugating enzyme E2 D1a [K06689; EC 2.3.2.23]
  ube2d4 (127517116): ubiquitin-conjugating enzyme E2 D4 [K06689; EC 2.3.2.23]
  ube2d1b (127523526): ubiquitin-conjugating enzyme E2 D1b [K06689; EC 2.3.2.23]
  ube2d3 (127524748): ubiquitin-conjugating enzyme E2 D3 isoform X1 [K06689; EC 2.3.2.23]
  ube2d2l (127525668): ubiquitin-conjugating enzyme E2D 2 (UBC4/5 homolog, yeast), like isoform X1 [K06689; EC 2.3.2.23]
  sec61g (127505877): protein transport protein SEC61 subunit gamma and related proteins [K07342]
  mbtps2 (127506215): S2P endopeptidase [K07765; EC 3.4.24.85]
  sar1b (127503935): GTP-binding protein SAR1b [K07953; EC 3.6.5.-]
  sar1aa (127524051): GTP-binding protein SAR1b isoform X1 [K07953; EC 3.6.5.-]
  sar1ab (127524607): secretion associated, Ras related GTPase 1Ab [K07953; EC 3.6.5.-]
  canx (127494204): calnexin [K08054]
  si:ch211-274f20.2 (127494809): calnexin [K08054]
  pdia7 (127497579): protein disulfide isomerase family A, member 7 [K08056; EC 5.3.4.1]
  pdia8 (127501133): protein disulfide isomerase family A, member 8 [K08056; EC 5.3.4.1]
  pdia3 (127507057): protein disulfide-isomerase A3 [K08056; EC 5.3.4.1]
  calr3a (127520848): calreticulin 3a [K08057]
  prkcsh (127509109): protein kinase C substrate 80K-H [K08288]
  mbtps1 (127499954): membrane-bound transcription factor site-1 protease [K08653; EC 3.4.21.112]
  ern1 (127508746): serine/threonine-protein kinase/endoribonuclease IRE1 [K08852; EC 2.7.11.1, 3.1.26.-]
  ern2 (127512818): serine/threonine-protein kinase/endoribonuclease IRE1 isoform X1 [K08852; EC 2.7.11.1, 3.1.26.-]
  eif2ak3 (127525578): eukaryotic translation initiation factor 2-alpha kinase 3 [K08860; EC 2.7.11.1]
  xbp1 (127512839): LOW QUALITY PROTEIN: X-box-binding protein 1 [K09027]
  atf6b (127500866): cyclic AMP-dependent transcription factor ATF-6 beta isoform X1 [K09049]
  atf6 (127502800): cyclic AMP-dependent transcription factor ATF-6 alpha [K09054]
  sec61b (127497528): protein transport protein SEC61 subunit beta [K09481]
  hyou1 (127521597): hypoxia up-regulated 1 [K09486]
  hsp90b1 (127510502): heat shock protein 90kDa beta [K09487]
  hspa5 (127512730): endoplasmic reticulum chaperone BiP [K09490; EC 5.6.1.10]
  127512731: endoplasmic reticulum chaperone BiP-like [K09490; EC 5.6.1.10]
  127512732: endoplasmic reticulum chaperone BiP-like [K09490; EC 5.6.1.10]
  dnajb1b (127519378): DnaJ homolog subfamily B member 1 [K09507]
  dnajb2 (127518565): DnaJ homolog subfamily B member 2 [K09508]
  dnajb11 (127518872): DnaJ homolog subfamily B member 11 [K09517]
  dnajc1 (127506150): DnaJ homolog subfamily C member 1 [K09521]
  dnajc10 (127518667): DnaJ homolog subfamily C member 10 [K09530; EC 1.8.4.-]
  sec63 (127502201): translocation protein SEC63 [K09540]
  cryaa (127514712): crystallin, alpha A [K09541]
  cryaba (127495775): crystallin, alpha B, a [K09542]
  cryabb (127513481): crystallin, alpha B, b isoform X1 [K09542]
  bag1 (127496919): BCL2-associated athanogene 1 [K09555]
  bag2 (127524641): BCL2-associated athanogene 2 [K09556]
  stub1 (127506063): LOW QUALITY PROTEIN: E3 ubiquitin-protein ligase CHIP [K09561; EC 2.3.2.27]
  hspbp1 (127509088): hsp70-interacting protein [K09562]
  p4hb (127514862): protein disulfide-isomerase [K09580; EC 5.3.4.1]
  pdia4 (127505798): protein disulfide-isomerase A4 [K09582; EC 5.3.4.1]
  pdia6 (127502859): protein disulfide-isomerase A6 [K09584; EC 5.3.4.1]
  lman2 (127494322): lectin, mannose-binding 2 [K10082]
  edem1 (127514709): ER degradation enhancer, mannosidase alpha-like 1 [K10084]
  edem2 (127504645): ER degradation enhancer, mannosidase alpha-like 2 [K10085]
  si:ch211-282j22.3 (127504249): ER degradation enhancer, mannosidase alpha-like 3 [K10086]
  edem3 (127517050): ER degradation enhancer, mannosidase alpha-like 3 [K10086]
  127525534: ER degradation enhancer, mannosidase alpha-like 3 [K10086]
  os9 (127514145): protein OS-9 [K10088]
  fbxo2 (127522367): F-box only protein 2 [K10099]
  ube2g1b (127503543): ubiquitin-conjugating enzyme E2G 1b [K10575; EC 2.3.2.23]
  ube2g1a (127513440): ubiquitin-conjugating enzyme E2 G1a [K10575; EC 2.3.2.23]
  ube2j1 (127502275): ubiquitin-conjugating enzyme E2 J1 [K10578; EC 2.3.2.23]
  ube4b (127504447): ubiquitin conjugation factor E4 B isoform X1 [K10597; EC 2.3.2.27]
  syvn1 (127494320): E3 ubiquitin-protein ligase synoviolin [K10601; EC 2.3.2.27]
  amfra (127507857): autocrine motility factor receptor a [K10636; EC 2.3.2.36]
  marchf6 (127506616): E3 ubiquitin-protein ligase MARCH6 [K10661; EC 2.3.2.27]
  rnf5 (127501196): E3 ubiquitin-protein ligase RNF5 isoform X1 [K10666; EC 2.3.2.27]
  rnf185 (127513261): E3 ubiquitin-protein ligase RNF185 [K10666; EC 2.3.2.27]
  127513295: E3 ubiquitin-protein ligase RNF185-like [K10666; EC 2.3.2.27]
  rad23b (127503483): UV excision repair protein RAD23 homolog B [K10839]
  rad23aa (127519649): RAD23 homolog A, nucleotide excision repair protein a [K10839]
  rad23ab (127520849): RAD23 homolog A, nucleotide excision repair protein b [K10839]
  ero1a (127498555): ERO1-like protein alpha [K10950; EC 1.8.4.-]
  sec61a1a (127514968): protein transport protein Sec61 subunit alpha-like 1 [K10956]
  ero1b (127522873): ERO1-like protein beta [K10976; EC 1.8.4.-]
  derl1 (127497370): Derlin-1 [K11519]
  atxn3 (127498057): ataxin-3 isoform X1 [K11863; EC 3.4.22.-]
  sec62 (127497892): translocation protein SEC62 [K12275]
  rpn1 (127522133): dolichyl-diphosphooligosaccharide---protein glycosyltransferase subunit 1 (ribophorin I) [K12666]
  rpn2 (127522017): dolichyl-diphosphooligosaccharide---protein glycosyltransferase subunit 2 (ribophorin II) [K12667]
  dad1 (127494788): dolichyl-diphosphooligosaccharide--protein glycosyltransferase subunit DAD1 [K12668]
  ddost (127504704): dolichyl-diphosphooligosaccharide---protein glycosyltransferase subunit DDOST/WBP1 [K12670]
  ssr2 (127500623): translocon-associated protein subunit beta [K13250]
  vcp (127513703): transitional endoplasmic reticulum ATPase [K13525]
  zgc:136908 (127519338): transitional endoplasmic reticulum ATPase [K13525]
  yod1 (127522282): ubiquitin thioesterase OTU1 [K13719; EC 3.1.2.-]
  txndc5 (127506474): thioredoxin domain-containing protein 5 [K13984; EC 5.3.4.1]
  ckap4 (127511166): cytoskeleton-associated protein 4 [K13999]
  rrbp1b (127520767): ribosome-binding protein 1b isoform X1 [K14000]
  sil1 (127494786): nucleotide exchange factor SIL1 [K14001]
  preb (127496920): prolactin regulatory element-binding protein [K14003]
  sec13 (127521469): protein transport protein SEC13 [K14004]
  sec24d (127515355): protein transport protein Sec24D isoform X1 [K14007]
  erlec1 (127525565): endoplasmic reticulum lectin 1 [K14008]
  bcap31 (127517233): B-cell receptor-associated protein 31 [K14009]
  zgc:113278 (127505182): translocating chain-associated membrane protein 1 [K14010]
  tram1 (127506379): translocating chain-associated membrane protein 1 [K14010]
  ubxn6 (127521066): UBX domain-containing protein 6 [K14011]
  nsfl1c (127504489): UBX domain-containing protein 1 [K14012]
  svip (127507030): small VCP/p97-interacting protein [K14014]
  nploc4 (127524194): nuclear protein localization protein 4 [K14015]
  ufd1l (127518124): ubiquitin fusion degradation protein 1 [K14016]
  plaa (127516389): phospholipase A-2-activating protein [K14018]
  selenos (127516737): selenoprotein S [K14025]
  sel1l (127502050): SEL1 protein [K14026]
  herpud1 (127499346): homocysteine-responsive endoplasmic reticulum-resident ubiquitin-like domain member 1 protein [K14027]
  magt1 (127494717): magnesium transporter protein 1 [K19478]
  tusc3 (127519805): tumor suppressor candidate 3 [K19478]
  ubxn2a (127502885): UBX domain-containing protein 2A [K24349]
  ubxn8 (127521317): UBX domain-containing protein 8 [K24351]
  ostc (127516521): oligosaccharyltransferase complex subunit OSTC [K26501]
  tmem258 (127507571): transmembrane protein 258 [K26502]
  krtcap2 (127497938): dolichyl-diphosphooligosaccharide--protein glycosyltransferase subunit KCP2 [K28202]
